Organism: Fragilariopsis cylindrus CCMP1102. Proteins placed by automatic annotation (unreviewed entries).

Sub-pathway: isocitrate from oxaloacetate
Step 2 of 2: aconitate hydratase (EC 4.2.1.3); 2-methylisocitrate dehydratase (EC 4.2.1.99). Genes: AcnB (FRACYDRAFT_273775, A0A1E7FZZ3)
  citrate = D-threo-isocitrate [RHEA:10336]
  (2S,3R)-3-hydroxybutane-1,2,3-tricarboxylate = 2-methyl-cis-aconitate + H2O [RHEA:17941]

Sub-pathway: succinate from succinyl-CoA (ligase route)
Step 1 of 1: succinate--CoA ligase (ADP-forming) (EC 6.2.1.5). Genes: FRACYDRAFT_226444 (A0A1E7F876), FRACYDRAFT_269015 (A0A1E7FEJ7)
  succinate + ATP + CoA = succinyl-CoA + ADP + phosphate [RHEA:17661]

Sub-pathway: fumarate from succinate (eukaryal route)
Step 1 of 1: succinate dehydrogenase (EC 1.3.5.1). Genes: SDH5 (FRACYDRAFT_173934, A0A1E7ET85), FRACYDRAFT_227880 (A0A1E7EZZ0), SDH3 (FRACYDRAFT_287448, A0A1E7FQE8)
  a quinone + succinate = fumarate + a quinol [RHEA:40523]

Not placed at a step:
Other members. Genes: FRACYDRAFT_276978 (A0A1E7EZ30)

Pathway: tricarboxylic acid cycle (carbohydrate metabolism) in Fragilariopsis cylindrus CCMP1102.
